Organism: Natronococcus jeotgali DSM 18795. Proteins placed by automatic annotation (unreviewed entries).

Sub-pathway: L-ornithine and urea from L-arginine
Step 1 of 1: arginase (EC 3.5.3.1). Genes: C492_11685 (L9XAM8)
  L-arginine + H2O = urea + L-ornithine [RHEA:20569]

Pathway: urea cycle (nitrogen metabolism) in Natronococcus jeotgali DSM 18795.
